Solute transport > primary active transport > V-type ATPase complex > membrane V0 subcomplex > subunit c
Trifolium pratense, MapMan bin assignment (PLAZA 5.0)

Identifier: 24.1.1.1.2
Parent bin: Solute transport > primary active transport > V-type ATPase complex > membrane V0 subcomplex

Genes assigned to this bin (4):
- TPR.G8066
- TPR.G15667
- TPR.G30064
- TPR.G28167
